2080845.3 (emmamglass/ProbioticsAndWomensHealth), a genome-scale metabolic model of Candidatus Nanoperiomorbus periodonticus: subsystems with one or two reactions
The model file names no subsystems; reactions are grouped by the subsystem or pathway that their identifiers have in BiGG, VMH, KEGG or MetaCyc, so a group may be only a fragment of its pathway.
Gene identifiers with a prefix, such as dex:HWD60_13890, appear to be sequence matches in KEGG and can belong to other species.

1. Probable Enoyl-Coa Hydratase/Isomerase, EC 4.2.1.-, 4.2.1.17, 4.2.1.55
   Crotonyl-CoA + H2O <-> (S)-3-Hydroxybutyryl-CoA  (cytosol)
   Genes: dex:HWD60_13890
Subsystem: Fatty Acid Degradation

1. 3-Hydroxypropionyl-CoA hydro-lyase, EC 4.2.1.116, 4.2.1.17
   3-Hydroxypropanoyl-CoA <-> Acrylyl-CoA + H2O  (cytosol)
   Genes: dex:HWD60_13890
Subsystem: beta-Alanine metabolism

1. Atech2, EC 4.2.1.119, 4.2.1.17, 4.2.1.55
   3-Hydroxybutanoyl-CoA <-> H2O + Crotonyl-CoA  (cytosol)
   Genes: dex:HWD60_13890
Subsystem: unsaturated, even numbered fatty acid beta-oxidation

1. Sucrose Alpha-Glucohydrolase, EC 3.2.1.10, 3.2.1.20, 3.2.1.26
   Sucrose + H2O <-> D-Fructose + ALPHA-D-GLUCOSE  (cytosol)
   Genes: cer:RGRSB_1038
Subsystem: Galactose metabolism

1. Glyoxalase Ii, EC 3.1.2.6
   (R)-S-Lactoylglutathione + H2O <-> GSH + D-Lactate + H+  (cytosol)
   Genes: haxi:HAALTHF_35130n
2. (R)-Lactate:ferricytochrome-c 2-oxidoreductase, EC 1.1.2.4
   2 Cytochrome c3+ + D-Lactate <-> 2 Cytochrome c2+ + Pyruvate + 2 H+  (cytosol)
Subsystem: Pyruvate metabolism

1. Thiamin Diphosphate Phosphohydrolase, EC 3.6.1.15
   TPP + H2O <-> Phosphate + H+ + Thiamine phosphate  (cytosol)
   Genes: psuu:Psuf_007680
2. Rxnqt-4191.D, EC 3.1.3.-, 3.1.3.100, 3.1.3.2
   Thiamine phosphate + H2O -> Thiamin + Phosphate + H+  (cytosol)
   Genes: psuu:Psuf_007680 or llm:llmg_1854
Subsystem: Thiamine metabolism

1. 3'-Phospho-5'-Adenylyl Sulfate 3'-Phosphohydrolase, EC 3.1.3.7
   H2O + 3-phosphoadenylylsulfate -> Phosphate + APS  (cytosol)
   Genes: sbag:UW38_C0001G0122 or prf:PeribacterA2_0564
2. L-Homocysteine Hydrogen-Sulfide-Lyase (Deaminating; 2-Oxobutanoate-Forming), EC 4.4.1.2
   H2O + Homocysteine -> NH3 + H+ + 2-Oxobutyrate + H2S  (cytosol)
Subsystem: Sulfur metabolism

1. Glu-Trna(Gln):L-Glutamine Amido-Ligase(Adp-Forming), EC 6.3.5.7
   Glu-tRNA(Gln) + H2O + ATP + L-Glutamine <-> Gln-tRNA(Gln) + ADP + Phosphate + L-Glutamate + H+  (cytosol)
   Genes: sox:TM7x_02370 or ert:EUR_22340 or sbe:RAAC3_TM7C01G0854 or sox:TM7x_02385
2. Asp-tRNA(Asn):L-glutamine amido-ligase (ADP-forming), EC 6.3.5.6
   Asn-tRNA(Asn) + ADP + Phosphate + L-Glutamate + 2 H+ <-> Asp-tRNA(Asn) + H2O + ATP + L-Glutamine  (cytosol)
   Genes: sox:TM7x_02370 or ert:EUR_22340 or sbe:RAAC3_TM7C01G0854 or sox:TM7x_02385
Subsystem: Aminoacyl-tRNA biosynthesis

1. Sedoheptulose 1,7-Bisphosphate D-Glyceraldehyde-3-Phosphate-Lyase, EC 4.1.2.-, 4.1.2.13
   Glycerone-phosphate + D-Erythrose4-phosphate <-> Sedoheptulose 1,7-bisphosphate  (cytosol)
   Genes: vig:BKP57_09885
Subsystem: Carbon fixation in photosynthetic organisms

1. Fructose-Bisphosphate Aldolase, Putative, EC 4.1.2.13
   Glyceraldehyde3-phosphate + Glycerone-phosphate <-> D-fructose-1,6-bisphosphate  (cytosol)
   Genes: vig:BKP57_09885
Subsystem: Methane metabolism

1. ATP:carbamate phosphotransferase, EC 2.7.2.2
   Carbamate + ATP <-> ADP + Carbamoylphosphate  (cytosol)
   Genes: haxi:HAALTHF_04080n
Subsystem: Nitrogen metabolism

1. 3-Hydroxybutanoate:Nad+ Oxidoreductase, Glyoxysome, EC 1.1.1.30
   NAD + (R)-3-Hydroxybutanoate <-> NADH + Acetoacetate + H+  (cytosol)
   Genes: pus:CKA81_11025
Subsystem: Synthesis and degradation of ketone bodies

1. Sulfatide sulfohydrolase, EC 3.1.6.1, 3.1.6.8
   Sulfatide + H2O <-> Cerebroside + Sulfate + H+  (cytosol)
   Genes: vir:X953_15095
Subsystem: Sphingolipid metabolism

1. Estrone 3-sulfate sulfohydrolase, EC 3.1.6.1, 3.1.6.2
   Estrone 3-sulfate + H2O -> Estrone + Sulfate + H+  (cytosol)
   Genes: vir:X953_15095
Subsystem: Steroid hormone biosynthesis

1. Phosphatidylglycerol:Membrane-Derived-Oligosaccharide-D-Glucose Glycerophosphotransferase, EC 2.7.8.20
   Diglucosyl-diacylglycerol + Phosphatidylglycerol <-> Glycerophosphoglycoglycerolipid + 1,2-Diacyl-sn-glycerol  (cytosol)
   Genes: orn:DV701_17895
2. Glycerol:NAD+ oxidoreductase, EC 1.1.1.-, 1.1.1.1, 1.1.1.21
   NAD + Glycerol <-> D-Glyceraldehyde + NADH + H+  (cytosol)
Subsystem: Glycerolipid metabolism

1. Udp-2,3-Bis(3-Hydroxytetradecanoyl)Glucosamine:2,3-Bis-(3-Hydroxytetradecanoyl)-Alpha-D-Glucosaminyl-1-Phosphate 2,3-Bis(3-Hydroxytetradecanoyl)-Glucosaminyltransferase, EC 2.4.1.182
   UDP-2,3-bis(3-hydroxytetradecanoyl)glucosamine + Lipid X <-> Lipid A disaccharide + UDP  (cytosol)
   Genes: bacc:BRDCF_p905
Subsystem: Lipopolysaccharide biosynthesis

1. 2-Hydroxybutyrate:NAD+ oxidoreductase, EC 1.1.1.27
   2-Hydroxybutyrate + NAD <-> 2-Oxobutyrate + NADH + H+  (cytosol)
   Genes: cpat:CLPA_c17540
2. ATP:propanoate phosphotransferase, EC 2.7.2.1, 2.7.2.15
   Propionate + ATP <-> Propionyl phosphate + ADP  (cytosol)
   Genes: pgb:H744_1c1655
Subsystem: Propanoate metabolism

1. 10-Formyltetrahydrofolate:L-methionyl-tRNA N-formyltransferase, EC 2.1.2.9
   10-Formyltetrahydrofolate + L-Methionyl-tRNA <-> Tetrahydrofolate + N-Formylmethionyl-tRNA + H+  (cytosol)
   Genes: ean:Eab7_1776 or sox:TM7x_00720
2. 5,10-methylenetetrahydrofolate reductase (FADH)-(NADP), EC 1.5.1.20
   NADPH + H+ + 5-10-Methylenetetrahydrofolate <-> NADP + 5-Methyltetrahydrofolate  (cytosol)
Subsystem: One carbon pool by folate

1. Udp-N-Acetyl-D-Glucosamine:Undecaprenyl-Phosphate N-Acetyl-D-Glucosamine Phosphotransferase, EC 2.7.8.33
   UDP-N-acetylglucosamine + Undecaprenylphosphate <-> UMP + Undecaprenyl diphospho N-acetyl-glucosamine  (cytosol)
   Genes: gur:Gura_3046
Subsystem: enterobacterial common antigen biosynthesis

1. Acrylamidase, EC 3.5.1.4
   Acrylamide + H2O -> Acrylate + NH3  (cytosol)
   Genes: lagg:B0E33_10030
Subsystem: Styrene degradation

1. Acylamide aminohydrolase, EC 3.5.1.4
   Benzamide + H2O -> Benzoate + NH3  (cytosol)
   Genes: lagg:B0E33_10030
Subsystem: Aminobenzoate degradation

1. 4-Carboxymethylbut-3-en-4-olide enol-lactonohydrolase, EC 3.1.1.24
   3-oxoadipate-enol-lactone + H2O <-> 3-Oxoadipate + H+  (cytosol)
   Genes: pmw:B2K_13310
2. Catechol:oxygen 2,3-oxidoreductase(decyclizing), EC 1.13.11.2
   O2 + Catechol -> 2-Hydroxymuconic semialdehyde + H+  (cytosol)
Subsystem: Benzoate degradation

1. N-Formyl-L-aspartate amidohydrolase, EC 3.5.1.15, 3.5.1.8
   N-Formyl-L-aspartate + H2O <-> Formate + L-Aspartate  (cytosol)
   Genes: saal:L336_0989
Subsystem: Histidine metabolism

1. Acetate Kinase (Ec:2.7.2.1), EC 2.7.2.15
   ATP + Acetate <-> Acetylphosphate + ADP  (cytosol)
   Genes: pgb:H744_1c1655
Subsystem: Taurine and hypotaurine metabolism

1. Adenylyl-Molybdopterin:Molybdate Molybdate Transferase (Amp-Forming), EC 2.10.1.1
   Molybdate + 5'-O-{[({[(5aR,8R,9aR)-2-amino-4-oxo-6-sulfanyl-7-sulfido-3,5,5a,8,9a,10-hexahydro-4H-pyrano[3,2-g]pteridin-8-yl]methoxy}phosphinato)oxy]phosphinato}adenosine + H+ <-> Mo-molybdopterin + H2O + AMP  (cytosol)
   Genes: iva:Isova_2221 or aai:AARI_04680
Subsystem: molybdenum cofactor biosynthesis

1. Cytosol Aminopeptidase, EC 3.4.11.1, 3.4.11.2, 3.4.11.23
   R-S-Cysteinylglycine + H2O <-> Glycine + R-S-Alanine  (cytosol)
   Genes: sox:TM7x_02300
2. L-cysteinylglycine dipeptidase, EC 3.4.11.1, 3.4.11.2, 3.4.11.23
   Cys-Gly + H2O <-> L-Cysteine + Glycine  (cytosol)
   Genes: sox:TM7x_02300
Subsystem: Glutathione metabolism

1. 6-Thioxanthine 5'-Monophosphate:L-Glutamine Amido-Ligase (Amp-Forming), EC 6.3.5.2
   6-Thioxanthine 5'-monophosphate + H2O + ATP + L-Glutamine <-> 6-Thioguanosine monophosphate + PPi + AMP + L-Glutamate + 3 H+  (cytosol)
   Genes: mip:AXH82_16290
Subsystem: Drug metabolism - other enzymes

1. (S)-2-Hydroxy-Acid Oxidase, EC 1.1.3.15
   O2 + Glycolate -> H2O2 + Glyoxalate  (cytosol)
   Genes: mthr:MSTHT_1800
Subsystem: Glyoxylate and dicarboxylate metabolism

1. L-Tyrosine Phenol-Lyase (Deaminating; Pyruvate-Forming), EC 4.1.99.2
   L-Tyrosine + H2O -> Phenol + NH3 + Pyruvate  (cytosol)
Subsystem: Tyrosine metabolism

1. rxn45899_c
   L-Threonine <-> 2-Aminobut-2-enoate + H2O  (cytosol)
Subsystem: superpathway of branched chain amino acid biosynthesis

1. Trans-Rxn0-239.Cp
   Nitrate [extracellular] + Nitrite [extracellular] <-> Nitrite [cytosol] + Nitrate [cytosol]
Subsystem: nitrate reduction I (denitrification)

1. rxn40505_c, EC 1.2.7.4
   2 Oxidized-ferredoxins + H2O + CO <-> 2 Reduced-ferredoxins + CO2 + 3 H+  (cytosol)
Subsystem: reductive acetyl coenzyme A pathway I (homoacetogenic bacteria)

1. rxn44831_c, EC 2.7.1.221
   N-Acetylmuramate + ATP <-> 2-acetamido-3-O-[(1R)-1-carboxylatoethyl]-2-deoxy-1-O-phosphonato-alpha-D-glucopyranose + ADP + H+  (cytosol)
2. rxn45052_c, EC 2.7.7.99
   UDP + 2-acetamido-3-O-[(1R)-1-carboxylatoethyl]-2-deoxy-1-O-phosphonato-alpha-D-glucopyranose <-> Phosphate + UDP-MurNAc  (cytosol)
Subsystem: anhydromuropeptides recycling II

1. rxn40789_c, EC 1.2.1.85
   2-Hydroxymuconic semialdehyde + H2O + NAD <-> (2Z,4E)-2-hydroxyhexa-2,4-dienedioate + NADH + 2 H+  (cytosol)
Subsystem: toluene degradation IV (aerobic) (via catechol)

1. Geranyl-Diphosphate Diphosphate-Lyase [Cyclizing, (-)-Endo-Fenchol-Forming], EC 4.2.3.10
   Geranyldiphosphate + H2O <-> Fenchyl alcohol + PPi + H+  (cytosol)
Subsystem: Monoterpenoid biosynthesis

1. rxn42091_c
   L-2,4-Diaminobutyrate + 2 N5-formyl-N5-hydroxy-L-ornithine + 11 ATP + L-Glutamate + L-Lysine + L-Arginine + 2 L-Serine + L-Tyrosine + 2 L-Threonine <-> ferribactin + H2O + 11 PPi + 11 AMP + 22 H+  (cytosol)
2. RXN-11126
   2 N5-formyl-N5-hydroxy-L-ornithine + L-Glutamate + L-Lysine + L-Arginine + 2 L-Serine + L-Tyrosine + 2 L-Threonine + L-2,4-Diaminobutyrate <-> ferribactin + 12 H2O  (cytosol)
Subsystem: pyoverdine I biosynthesis

1. ATP:NADH 2'-phosphotransferase, EC 2.7.1.86
   ATP + NADH <-> NADPH + ADP + H+  (cytosol)
Subsystem: NAD/NADH phosphorylation and dephosphorylation

1. 4-Methyl-2-Oxopentanoate:Nad+ Oxidoreductase (Coa-Mehtylpropanoylating), EC 1.2.1.25
   4MOP + NAD + CoA <-> Isovaleryl-CoA + NADH + CO2  (cytosol)
Subsystem: L-leucine degradation I

1. Glycerol Phosphate Dehydrogenase (Nicotinamide Adenine Dinucleotide (Phosphate)), EC 1.1.1.94
   NAD(P)+ + Glycerol-3-phosphate <-> NADH-P-OR-NOP + H+ + Glycerone-phosphate  (cytosol)
Subsystem: superpathway of phospholipid biosynthesis I (bacteria)

1. Udp-N-Acetyl-D-Mannosamine:N-Acetyl-Beta-D-Glucosaminyldiphosphoundecaprenol Beta-1,4-N-Acetylmannosaminyltransferase, EC 2.4.1.187
   UDP-N-acetyl-D-mannosamine + Undecaprenyl diphospho N-acetyl-glucosamine <-> N-Acetyl-beta-D-mannosaminyl-1,4-N-acetyl-D- glucosaminyldiphosphoundecaprenol + UDP  (cytosol)
Subsystem: poly(ribitol phosphate) wall teichoic acid biosynthesis I (B. subtilis)

1. L-Serine Hydro-Lyase (Adding Hydrogen Sulfide, L-Cysteine-Forming), EC 4.2.1.22
   L-Serine + H+ + H2S <-> H2O + L-Cysteine  (cytosol)
2. Glycine Cleavage System, EC 1.4.4.2, 1.8.1.4, 2.1.2.10
   NAD + Glycine + Tetrahydrofolate <-> NADH + CO2 + NH3 + 5-10-Methylenetetrahydrofolate  (cytosol)
Subsystem: Glycine, serine and threonine metabolism

1. rxn40099_c
   CoA + CO + 5-Methyltetrahydrofolate -> Acetyl-CoA + H+ + Tetrahydrofolate  (cytosol)
Subsystem: Carbon fixation pathways in prokaryotes

1. rxn41088_c
   Isobutyryl-CoA + 2 Malonyl-acyl-carrierprotein- + 9 NADPH + 8 H+ <-> 2 ACP + (E)-8-methyl-6-nonenoate + 5 H2O + 9 NADP + CoA  (cytosol)
2. RXN-8926
   3 H2O + H+ + Isobutyryl-CoA + 2 Malonyl-acyl-carrierprotein- <-> 4 O2 + CoA + 2 ACP + (E)-8-methyl-6-nonenoate  (cytosol)
Subsystem: capsaicin biosynthesis

1. rxn45616_c, EC 1.2.7.10
   Oxalate + 2 Oxidized-ferredoxins <-> 2 CO2 + 2 Reduced-ferredoxins  (cytosol)
Subsystem: oxalate degradation I

1. benzene-1,4-diol synthase, EC 3.5.4.-
   H2O + H+ + p-Aminophenol <-> NH3 + Quinol  (cytosol)
Subsystem: 4-aminophenol degradation

1. rxn46348_c, EC 1.3.1.101
   (2S)-2,3-bis{[(3R,7R,11R)-3,7,11,15-tetramethylhexadecyl]oxy}propyl phosphate + 8 NAD(P)+ <-> 2,3-Bis-O-(geranylgeranyl)glycerol 1-phosphate + 8 H+ + 8 NADH-P-OR-NOP  (cytosol)
2. rxn45744_c
   16 Oxidized-ferredoxins + (2S)-2,3-bis{[(3R,7R,11R)-3,7,11,15-tetramethylhexadecyl]oxy}propyl phosphate <-> 16 H+ + 2,3-Bis-O-(geranylgeranyl)glycerol 1-phosphate + 16 Reduced-ferredoxins  (cytosol)
Subsystem: archaetidylserine and archaetidylethanolamine biosynthesis

1. R09996
   2 NO <-> N2 + O2  (cytosol)
Subsystem: nitrite-dependent anaerobic methane oxidation

1. rxn41427_c, EC 2.8.1.m
   L-Aspartate4-semialdehyde + 3 H+ + H2S + 2 Reduced-ferredoxins <-> H2O + Homocysteine + 2 Oxidized-ferredoxins  (cytosol)
Subsystem: L-methionine biosynthesis IV (archaea)

1. 2-Oxoglutarate Ferredoxin Oxidoreductase, EC 1.2.7.3
   CoA + 2-Oxoglutarate + 2 Oxidized-ferredoxins <-> CO2 + H+ + Succinyl-CoA + 2 Reduced-ferredoxins  (cytosol)
Subsystem: reductive TCA cycle I

1. Pyruvate:2-Oxobutanoate Acetaldehydetransferase (Decarboxylating), EC 2.2.1.6
   Pyruvate + H+ + 2-Oxobutyrate <-> 2-Aceto-2-hydroxybutanoate + CO2  (cytosol)
Subsystem: Valine, leucine and isoleucine biosynthesis

1. Reduced Flavodoxin:Dinitrogen Oxidoreductase (Atp-Hydrolysing), EC 1.19.6.1
   H2O + ATP + 7 H+ + N2 + 6 Reduced-flavodoxins <-> ADP + Phosphate + 2 NH3 + 6 Oxidized-flavodoxins  (cytosol)
Subsystem: nitrogen fixation II (flavodoxin)

1. rxn44063_c
   NAD + 2-Oxoadipate <-> (3E)-2-oxohex-3-enedioate + NADH + H+  (cytosol)
Subsystem: 2-amino-3-carboxymuconate semialdehyde degradation to glutaryl-CoA

1. D-Alanine:2-oxoglutarate aminotransferase, EC 2.6.1.21
   D-Alanine + 2-Oxoglutarate <-> Pyruvate + D-Glutamate  (cytosol)
Subsystem: D-Alanine metabolism

1. Farnesyl Diphosphate:Isopentenyl Diphosphate Farnesyl Cistransferase, EC 2.5.1.-
   Isopentenyldiphosphate + Farnesyldiphosphate -> trans,trans,cis-Geranylgeranyl diphosphate + PPi + H+  (cytosol)
Subsystem: rubber biosynthesis

1. L-Alpha-Aminoadipate Delta-Semialdehyde:Nad+ Oxidoreductase, EC 1.2.1.31
   Allysine + H2O + NAD(P)+ <-> 2 H+ + L-2-Aminoadipate + NADH-P-OR-NOP  (cytosol)
Subsystem: L-lysine degradation XI (mammalian)

1. bifurcating [FeFe] hydrogenase, EC 1.12.1.4
   NAD + 2 H2 + 2 Oxidized-ferredoxins <-> NADH + 3 H+ + 2 Reduced-ferredoxins  (cytosol)
Subsystem: hydrogen production I

1. RXN-9458.ce
   2 Fe2+ [extracellular] <-> 2 Fe2+ [cytosol]
Subsystem: iron reduction and absorption

1. L-Aspartate-4-Semialdehyde Hydro-Lyase (Adding Pyruvate And Cyclizing), EC 4.2.1.52
   Pyruvate + L-Aspartate4-semialdehyde -> Dihydrodipicolinate + 2 H2O + H+  (cytosol)
Subsystem: L-lysine biosynthesis I

1. RXN-13120
   (2Z,4E)-2-hydroxyhexa-2,4-dienedioate <-> (3E)-2-oxohex-3-enedioate  (cytosol)
Subsystem: orthanilate degradation

1. Adenylyl-Sulfate Reductase (Thioredoxin), EC 1.8.4.10
   AMP + H+ + Sulfite + Ox-Thioredoxin <-> APS + Red-Thioredoxin  (cytosol)
Subsystem: assimilatory sulfate reduction III

1. L-Lysine:Pyruvate Aminotransferase
   Pyruvate + L-Lysine <-> L-Alanine + Allysine  (cytosol)
Subsystem: L-lysine degradation IX

1. Phenol Hydroxylase, EC 1.14.13.M20
   NADH + O2 + H+ + Phenol -> H2O + NAD + Catechol  (cytosol)
Subsystem: Chlorocyclohexane and chlorobenzene degradation

1. Anthranilate Hydroxylase, EC 1.14.12.1
   O2 + 3 H+ + Anthranilate + NADH-P-OR-NOP <-> CO2 + NH3 + Catechol + NAD(P)+  (cytosol)
Subsystem: indole-3-acetate degradation

1. phosphomevalonate decarboxylase
   H+ + 5-phosphomevalonate -> H2O + CO2 + Isopentenyl phosphate  (cytosol)
Subsystem: mevalonate pathway II (archaea)